# Cell cycle organisation > mitosis and meiosis > meiotic recombination > meiotic crossover > FIGL1-FLIP meiotic crossover regulator complex > ATPase component FIGL1

Organism: Lonicera japonica
Source: MapMan bin assignment (PLAZA 5.0)

Genes assigned to this bin (1):
- Lj7A608T51

Identifier: 13.3.5.5.5.1
Parent bin: Cell cycle organisation > mitosis and meiosis > meiotic recombination > meiotic crossover > FIGL1-FLIP meiotic crossover regulator complex
